AGORA2 Enterobacter cloacae ERR2221156: Pyrimidine synthesis
Organism: Enterobacter cloacae ERR2221156
23 reactions and 20 genes.

- 2 ATP + L-glutamine + H2O + Bicarbonate → 2 ADP + Carbamoyl phosphate + L-glutamate + 2 H+ + phosphate in the cytosol. Carbamoyl-Phosphate Synthase (Glutamine-Hydrolysing) (EC 6.3.5.5), encoded by ERR2221156.contigs.RAST.CDS.2239 and ERR2221156.contigs.RAST.CDS.2240. Rhea 18636; KEGG R00575; MetaNetX MNXR96485.
- L-aspartate + Carbamoyl phosphate → N-Carbamoyl-L-aspartate + H+ + phosphate in the cytosol. aspartate carbamoyltransferase (EC 2.1.3.2), encoded by ERR2221156.contigs.RAST.CDS.2897 or ERR2221156.contigs.RAST.CDS.2896. Rhea 20016; KEGG R01397; MetaNetX MNXR96080.
- (S)-dihydroorotate + H2O ⇌ N-Carbamoyl-L-aspartate + H+ in the cytosol. Dihydroorotase (EC 3.5.2.3), encoded by ERR2221156.contigs.RAST.CDS.812. Rhea 24299; KEGG R01993; MetaNetX MNXR97428.
- ATP + L-glutamine + H2O + UTP → ADP + CTP + L-glutamate + 2 H+ + phosphate in the cytosol. CTP Synthase (Glutamine) (EC 6.3.4.2), encoded by ERR2221156.contigs.RAST.CDS.3360 or ERR2221156.contigs.RAST.CDS.3706. Rhea 26429; KEGG R00573; MetaNetX MNXR96945.
- (S)-dihydroorotate + Ubiquinone-8 → Orotate + Ubiquinol-8 in the cytosol. dihydoorotic acid dehydrogenase (quinone8) (EC 1.3.5.2), encoded by ERR2221156.contigs.RAST.CDS.2095. MetaNetX MNXR68704.
- Orotate + 5-Phospho-alpha-D-ribose 1-diphosphate → Orotidine 5-phosphate + Diphosphate in the cytosol. Orotidine-5-phosphate pyrophosphate phosphoribosyltransferase (EC 2.4.2.10), encoded by ERR2221156.contigs.RAST.CDS.1514. MetaNetX MNXR69599.
- H+ + Orotidine 5-phosphate → CO2 + UMP in the cytosol. Orotidine-5-Phosphate Decarboxylase (EC 4.1.1.23), encoded by ERR2221156.contigs.RAST.CDS.3575. Rhea 11599; KEGG R00965; MetaNetX MNXR102190.
- (S)-dihydroorotate + Menaquinone 8 → Menaquinol 8 + Orotate in the cytosol. dihydroorotic acid (menaquinone-8) (EC 1.3.5.2), encoded by ERR2221156.contigs.RAST.CDS.2095. MetaNetX MNXR26702.
- ATP + Uridine → ADP + H+ + UMP in the cytosol. Uridine Kinase (ATP:Uridine) (EC 2.7.1.213, 2.7.1.48), encoded by ERR2221156.contigs.RAST.CDS.4005. KEGG R00964; MetaNetX MNXR105162.
- Cytidine + dCTP → CMP + dCDP + H+ in the cytosol. cytidine kinase (dCTP:Cytidine) (EC 2.7.1.48), encoded by ERR2221156.contigs.RAST.CDS.4005. MetaNetX MNXR73903.
- Cytidine + dUTP → CMP + dUDP + H+ in the cytosol. cytidine kinase (dUTP:Cytidine) (EC 2.7.1.48), encoded by ERR2221156.contigs.RAST.CDS.4005. MetaNetX MNXR73904.
- Cytidine + dATP → CMP + dADP + H+ in the cytosol. cytidine kinase (dATP:Cytidine) (EC 2.7.1.48), encoded by ERR2221156.contigs.RAST.CDS.4005. MetaNetX MNXR59265.
- Cytidine + dGTP → CMP + dGDP + H+ in the cytosol. cytidine kinase (dGTP:Cytidine) (EC 2.7.1.48), encoded by ERR2221156.contigs.RAST.CDS.4005. MetaNetX MNXR73843.
- Cytidine + dTTP → CMP + dTDP + H+ in the cytosol. cytidine kinase (dTTP:Cytidine) (EC 2.7.1.48), encoded by ERR2221156.contigs.RAST.CDS.4005. MetaNetX MNXR73844.
- GTP + Uridine → GDP + H+ + UMP in the cytosol. uridine kinase (GTP:Uridine) (EC 2.7.1.48), encoded by ERR2221156.contigs.RAST.CDS.4005. KEGG R00968; MetaNetX MNXR105163.
- ITP(3-) + Uridine → H+ + IDP(3-) + UMP in the cytosol. uridine kinase (ITP:Uridine) (EC 2.7.1.48), encoded by ERR2221156.contigs.RAST.CDS.4005. KEGG R00970; MetaNetX MNXR105164.
- Uridine + UTP → H+ + UDP + UMP in the cytosol. uridine kinase (UTP:Uridine) (EC 2.7.1.48), encoded by ERR2221156.contigs.RAST.CDS.4005. MetaNetX MNXR73712.
- dCTP + Uridine → dCDP + H+ + UMP in the cytosol. uridine kinase (dCTP:Uridine) (EC 2.7.1.48), encoded by ERR2221156.contigs.RAST.CDS.4005. MetaNetX MNXR73895.
- dUTP + Uridine → dUDP + H+ + UMP in the cytosol. uridine kinase (dUTP:Uridine) (EC 2.7.1.48), encoded by ERR2221156.contigs.RAST.CDS.4005. MetaNetX MNXR73896.
- dATP + Uridine → dADP + H+ + UMP in the cytosol. uridine kinase (dATP:Uridine) (EC 2.7.1.48), encoded by ERR2221156.contigs.RAST.CDS.4005. MetaNetX MNXR59266.
- dGTP + Uridine → dGDP + H+ + UMP in the cytosol. uridine kinase (dGTP:Uridine) (EC 2.7.1.48), encoded by ERR2221156.contigs.RAST.CDS.4005. MetaNetX MNXR73814.
- dTTP + Uridine → dTDP + H+ + UMP in the cytosol. uridine kinase (dTTP:Uridine) (EC 2.7.1.48), encoded by ERR2221156.contigs.RAST.CDS.4005. MetaNetX MNXR73845.
- alpha-D-Ribose 5-phosphate + uracil ⇌ H2O + Pseudouridine 5-phosphate in the cytosol. yUMP synthetase (EC 4.2.1.70), encoded by (ERR2221156.contigs.RAST.CDS.2604 and ERR2221156.contigs.RAST.CDS.4695) or ((ERR2221156.contigs.RAST.CDS.2253 or ERR2221156.contigs.RAST.CDS.2737) and ERR2221156.contigs.RAST.CDS.3561 and ERR2221156.contigs.RAST.CDS.735 and ERR2221156.contigs.RAST.CDS.2508 and ERR2221156.contigs.RAST.CDS.788 and ERR2221156.contigs.RAST.CDS.3205). MetaNetX MNXR70083.

Genes: ERR2221156.contigs.RAST.CDS.2897, ERR2221156.contigs.RAST.CDS.2896, ERR2221156.contigs.RAST.CDS.2239, ERR2221156.contigs.RAST.CDS.2240, ERR2221156.contigs.RAST.CDS.3360, ERR2221156.contigs.RAST.CDS.3706, ERR2221156.contigs.RAST.CDS.2095, ERR2221156.contigs.RAST.CDS.812, ERR2221156.contigs.RAST.CDS.3575, ERR2221156.contigs.RAST.CDS.1514, ERR2221156.contigs.RAST.CDS.4005, ERR2221156.contigs.RAST.CDS.2604, ERR2221156.contigs.RAST.CDS.4695, ERR2221156.contigs.RAST.CDS.2253, ERR2221156.contigs.RAST.CDS.2737, ERR2221156.contigs.RAST.CDS.3561, ERR2221156.contigs.RAST.CDS.735, ERR2221156.contigs.RAST.CDS.2508, ERR2221156.contigs.RAST.CDS.788, ERR2221156.contigs.RAST.CDS.3205